MapMan bin: Phytohormone action > strigolactone
Species: Digitaria exilis
Database: MapMan bin assignment (PLAZA 5.0)
Identifier: 11.9
Parent bin: Phytohormone action
Child terms with annotated genes: Phytohormone action > strigolactone > biosynthesis (20); Phytohormone action > strigolactone > perception and signal transduction (18)

Phytohormone action > strigolactone > biosynthesis (20):
Dexi5A01G0037990, Dexi1B01G0009180, Dexi8B01G0007940, Dexi5B01G0024620, Dexi1A01G0009560, Dexi7A01G0014610, Dexi4A01G0015600, Dexi5A01G0024390, Dexi5A01G0026750, Dexi5A01G0026740, Dexi7B01G0015490, Dexi3A01G0018700, Dexi5B01G0026980, Dexi4B01G0015510, Dexi3A01G0018710, Dexi5B01G0037830, Dexi8A01G0009050, Dexi5A01G0024400, Dexi5B01G0024610, Dexi5B01G0026970

Phytohormone action > strigolactone > perception and signal transduction (18):
- Dexi1A01G0029710
- Dexi1B01G0028570
- Dexi3A01G0000230
- Dexi3A01G0003580
- Dexi3B01G0000200
- Dexi3B01G0003600
- Dexi4A01G0003860
- Dexi4B01G0003970
- Dexi6A01G0009360
- Dexi6B01G0008090
- Dexi7A01G0002270
- Dexi7B01G0003210
- Dexi8A01G0000190
- Dexi8A01G0003480
- Dexi8B01G0003090
- Dexi9A01G0043820
- Dexi9B01G0043030
- DexiUA01G0014590
